# Riboflavin metabolism - Prodigiosinella aquatilis
KEGG pathway prod00740
Organism: Prodigiosinella aquatilis (Prokaryotes > Bacteria > Enterobacteria > Prodigiosinella)
The steps and any description are KEGG's general ones. This genome's genes are matched to them by orthology.
Class: Metabolism > Metabolism of cofactors and vitamins

[Riboflavin biosynthesis, plants and bacteria, GTP => riboflavin/FMN/FAD (module M00125, complete in this genome)]
1) GTP => 2,5-Diamino-6-(5-phospho-D-ribosylamino)pyrimidin-4(3H)-one. GTP + 4 H2O <=> Formate + 2,5-Diamino-6-(5-phospho-D-ribosylamino)pyrimidin-4(3H)-one + 2 Orthophosphate (R00425, EC 3.5.4.25). Catalysed by GTP cyclohydrolase II: ribA (PCO85_12205).
2) 2,5-Diamino-6-(5-phospho-D-ribosylamino)pyrimidin-4(3H)-one => 5-Amino-6-(5'-phosphoribosylamino)uracil. 2,5-Diamino-6-(5-phospho-D-ribosylamino)pyrimidin-4(3H)-one + H2O <=> 5-Amino-6-(5'-phosphoribosylamino)uracil + Ammonia (R03459, EC 3.5.4.26). Catalysed by diaminohydroxyphosphoribosylaminopyrimidine deaminase / 5-amino-6-(5-phosphoribosylamino)uracil reductase: ribD (PCO85_06395).
3) 5-Amino-6-(5'-phosphoribosylamino)uracil => 5-Amino-6-(5'-phospho-D-ribitylamino)uracil. 5-Amino-6-(5'-phospho-D-ribitylamino)uracil + NADP+ <=> 5-Amino-6-(5'-phosphoribosylamino)uracil + NADPH + H+ (R03458, EC 1.1.1.193). Catalysed by diaminohydroxyphosphoribosylaminopyrimidine deaminase / 5-amino-6-(5-phosphoribosylamino)uracil reductase: ribD.
4) 5-Amino-6-(5'-phospho-D-ribitylamino)uracil => 5-Amino-6-(1-D-ribitylamino)uracil. 5-Amino-6-(5'-phospho-D-ribitylamino)uracil + H2O <=> 5-Amino-6-(1-D-ribitylamino)uracil + Orthophosphate (R07280, EC 3.1.3.104). Catalysed by FMN hydrolase / 5-amino-6-(5-phospho-D-ribitylamino)uracil phosphatase: yigB (PCO85_21420).
5) New starting compound: D-Ribulose 5-phosphate => L-3,4-Dihydroxybutan-2-one 4-phosphate. D-Ribulose 5-phosphate <=> L-3,4-Dihydroxybutan-2-one 4-phosphate + Formate (R07281, EC 4.1.99.12). Catalysed by 3,4-dihydroxy 2-butanone 4-phosphate synthase: ribB (PCO85_04520).
6) 5-Amino-6-(1-D-ribitylamino)uracil + L-3,4-Dihydroxybutan-2-one 4-phosphate => 6,7-Dimethyl-8-(D-ribityl)lumazine. 5-Amino-6-(1-D-ribitylamino)uracil + L-3,4-Dihydroxybutan-2-one 4-phosphate <=> 6,7-Dimethyl-8-(D-ribityl)lumazine + 2 H2O + Orthophosphate (R04457, EC 2.5.1.78). Catalysed by 6,7-dimethyl-8-ribityllumazine synthase: ribE (PCO85_06400).
7) 6,7-Dimethyl-8-(D-ribityl)lumazine => Riboflavin. 2 6,7-Dimethyl-8-(D-ribityl)lumazine <=> Riboflavin + 5-Amino-6-(1-D-ribitylamino)uracil (R00066, EC 2.5.1.9). Catalysed by riboflavin synthase: PCO85_12295.
8) Riboflavin => FMN. ATP + Riboflavin <=> ADP + FMN (R00549, EC 2.7.1.26). Catalysed by riboflavin kinase / FMN adenylyltransferase: ribF (PCO85_19675).
9) FMN => FAD. ATP + FMN <=> Diphosphate + FAD (R00161, EC 2.7.7.2). Catalysed by riboflavin kinase / FMN adenylyltransferase: ribF.

[Further reactions]
FMN => Riboflavin. FMN + H2O <=> Riboflavin + Orthophosphate (R00548, EC 3.1.3.102, 3.1.3.2). Catalysed by 4-phytase / acid phosphatase: PCO85_00245; FMN hydrolase / 5-amino-6-(5-phospho-D-ribitylamino)uracil phosphatase: yigB.
Riboflavin => Reduced riboflavin. Reduced riboflavin + NADP+ <=> Riboflavin + NADPH + H+ (R05707, EC 1.5.1.41). Catalysed by NAD(P)H-flavin reductase: fre (PCO85_01260).
FMN => Reduced FMN. Reduced FMN + NAD+ <=> FMN + NADH + H+ (R05705, EC 1.5.1.36, 1.5.1.41). Catalysed by flavin reductase (NADH): hpaC (PCO85_15670); NAD(P)H-flavin reductase: fre.
Dimethylallyl phosphate + Reduced FMN => Prenylated FMNH2. Dimethylallyl phosphate + Reduced FMN <=> Prenylated FMNH2 + Orthophosphate (R11225, EC 2.5.1.129). Catalysed by flavin prenyltransferase: PCO85_05055, PCO85_15120.
Riboflavin => Reduced riboflavin. Reduced riboflavin + NAD+ <=> Riboflavin + NADH + H+ (R09750, EC 1.5.1.36, 1.5.1.41). Catalysed by flavin reductase (NADH): hpaC; NAD(P)H-flavin reductase: fre.
FAD => FADH2. FADH2 + NAD+ <=> FAD + NADH + H+ (R09748, EC 1.5.1.36). Catalysed by flavin reductase (NADH): hpaC.
Dimethylallyl diphosphate => Dimethylallyl phosphate. Dimethylallyl diphosphate + H2O <=> Dimethylallyl phosphate + Orthophosphate (R12896, EC 3.6.1.-). Catalysed by ADP-ribose diphosphatase: nudF (PCO85_02130), PCO85_21535.
Prenol => Dimethylallyl phosphate. Prenol + ATP <=> Dimethylallyl phosphate + ADP (R12897, EC 2.7.1.-). Catalysed by hydroxyethylthiazole kinase: thiM (PCO85_16025).

[Modules complete in this genome]
Riboflavin biosynthesis, plants and bacteria, GTP => riboflavin/FMN/FAD (M00125)
